MapMan bin: Cellular respiration > pyruvate oxidation > mitochondrial pyruvate dehydrogenase complex > component E1 heterodimer > subunit beta
Species: Lotus japonicus
Database: MapMan bin assignment (MapMan store resource 543)
Identifier: 2.2.1.1.2
Parent bin: Cellular respiration > pyruvate oxidation > mitochondrial pyruvate dehydrogenase complex > component E1 heterodimer

Genes assigned to this bin (2):
- lotjagi1g1v0801200
- lotjagi1g1v0801100
